A KEGG organism pathway
Organism: Sporomusa termitida (Prokaryotes > Bacteria > other Bacillota > Sporomusa)
Projected from a reference pathway through KEGG orthologs, so not all of it need apply to this organism.

Reaction sequence 1:
1) 3-Phospho-D-glycerate => 3-Phosphonooxypyruvate. 3-Phospho-D-glycerate + NAD+ <=> 3-Phosphonooxypyruvate + NADH + H+ (R01513, EC 1.1.1.95). Catalysed by D-3-phosphoglycerate dehydrogenase / 2-oxoglutarate reductase: serA (SPTER_04210).
2) 3-Phosphonooxypyruvate => O-Phospho-L-serine. O-Phospho-L-serine + 2-Oxoglutarate <=> 3-Phosphonooxypyruvate + L-Glutamate (R04173, EC 2.6.1.52). Catalysed by phosphoserine aminotransferase: serC (SPTER_43040).
3) O-Phospho-L-serine => L-Serine. O-Phospho-L-serine + H2O <=> L-Serine + Orthophosphate (R00582, EC 3.1.3.3). Catalysed by phosphoserine phosphatase: pspA_2 (SPTER_43030).

Reaction sequence 2 (genes listed for only part of it):
1) Methylamine => 2-(Methylthio)ethanesulfonate. Reaction R09998. No gene is listed for this step.
2) New starting compound: Dimethylamine => 2-(Methylthio)ethanesulfonate. Dimethylamine + Coenzyme M <=> 2-(Methylthio)ethanesulfonate + Methylamine (R09999, EC 2.1.1.247, 2.1.1.249). Catalysed by dimethylamine corrinoid protein: metH_2 (SPTER_05120), metH_3 (SPTER_05320), metH_6 (SPTER_28040).
3) New starting compound: Trimethylamine => 2-(Methylthio)ethanesulfonate. Trimethylamine + Coenzyme M <=> 2-(Methylthio)ethanesulfonate + Dimethylamine (R09124, EC 2.1.1.250). Catalysed by trimethylamine---corrinoid protein Co-methyltransferase: mtgB_1 (SPTER_03940), mtgB_2 (SPTER_03990), mtgB_4 (SPTER_09870), mtgB_5 (SPTER_39430); trimethylamine corrinoid protein: metH_4 (SPTER_06980).
4) 2-(Methylthio)ethanesulfonate + Coenzyme B => Methane + Coenzyme M 7-mercaptoheptanoylthreonine-phosphate heterodisulfide. Reaction R04541. No gene is listed for this step.
5) Coenzyme M 7-mercaptoheptanoylthreonine-phosphate heterodisulfide => Coenzyme B. Coenzyme B + Coenzyme M + 2 Oxidized ferredoxin <=> Coenzyme M 7-mercaptoheptanoylthreonine-phosphate heterodisulfide + 2 Reduced ferredoxin + 2 H+ (R11931, EC 1.8.7.3). Catalysed by heterodisulfide reductase subunit B2: sdhE_1 (SPTER_13750); heterodisulfide reductase subunit C2: SPTER_13740. Alternatively: Coenzyme M 7-mercaptoheptanoylthreonine-phosphate heterodisulfide + Dihydromethanophenazine <=> Coenzyme B + Coenzyme M + Methanophenazine (R04540, EC 1.8.98.1). Catalysed by heterodisulfide reductase subunit D: fadF (SPTER_30050). Alternatively: Coenzyme B + Coenzyme M + 2 Coenzyme F420 + 2 Reduced ferredoxin + 2 H+ <=> Coenzyme M 7-mercaptoheptanoylthreonine-phosphate heterodisulfide + 2 Reduced coenzyme F420 + 2 Oxidized ferredoxin (R11928, EC 1.8.98.4). Catalysed by heterodisulfide reductase subunit B2: sdhE_1; heterodisulfide reductase subunit C2: SPTER_13740. Alternatively: Coenzyme B + Coenzyme M + 2 Reduced ferredoxin + 2 H+ <=> Coenzyme M 7-mercaptoheptanoylthreonine-phosphate heterodisulfide + 2 Oxidized ferredoxin + 2 Hydrogen (R11943, EC 1.8.98.5). Catalysed by heterodisulfide reductase subunit B2: sdhE_1; heterodisulfide reductase subunit C2: SPTER_13740; F420-non-reducing hydrogenase iron-sulfur subunit: SPTER_13770. Alternatively: Coenzyme B + Coenzyme M + 2 Reduced ferredoxin + 2 CO2 + 2 H+ <=> Coenzyme M 7-mercaptoheptanoylthreonine-phosphate heterodisulfide + 2 Oxidized ferredoxin + 2 Formate (R11944, EC 1.8.98.6). Catalysed by heterodisulfide reductase subunit B2: sdhE_1; heterodisulfide reductase subunit C2: SPTER_13740; F420-non-reducing hydrogenase iron-sulfur subunit: SPTER_13770.

Reaction sequence 3 (genes listed for only part of it):
1) D-Ribulose 5-phosphate + Formaldehyde => D-arabino-Hex-3-ulose 6-phosphate. Reaction R05338. No gene is listed for this step.
2) D-arabino-Hex-3-ulose 6-phosphate => D-Fructose 6-phosphate. Reaction R05339. No gene is listed for this step.
3) D-Fructose 6-phosphate => D-Fructose 1,6-bisphosphate. ATP + D-Fructose 6-phosphate <=> ADP + D-Fructose 1,6-bisphosphate (R00756, EC 2.7.1.11). Catalysed by 6-phosphofructokinase 1: pfkA (SPTER_04320); ATP-dependent phosphofructokinase / diphosphate-dependent phosphofructokinase: pfkA2 (SPTER_00320).
4) D-Fructose 1,6-bisphosphate <=> D-Glyceraldehyde 3-phosphate. D-Fructose 1,6-bisphosphate <=> Glycerone phosphate + D-Glyceraldehyde 3-phosphate (R01068, EC 4.1.2.13). Catalysed by fructose-bisphosphate aldolase, class II: fbaA (SPTER_22270), fba (SPTER_24790), gatY (SPTER_40650).

Further reactions:
Glycine => L-Serine. 5,10-Methylenetetrahydrofolate + Glycine + H2O <=> Tetrahydrofolate + L-Serine (R00945, EC 2.1.2.1). Catalysed by glycine hydroxymethyltransferase: glyA_1 (SPTER_31280), glyA_2 (SPTER_35440).
2-Phospho-D-glycerate <=> Phosphoenolpyruvate. 2-Phospho-D-glycerate <=> Phosphoenolpyruvate + H2O (R00658, EC 4.2.1.11). Catalysed by enolase 1/2/3: eno_1 (SPTER_33050), eno_2 (SPTER_39030).
CO2 => Formylmethanofuran. Formylmethanofuran + 2 Oxidized ferredoxin + H2O <=> Methanofuran + 2 Reduced ferredoxin + CO2 + 2 H+ (R03015, EC 1.2.7.12). Catalysed by formylmethanofuran dehydrogenase subunit E: SPTER_03230.
Acetate <=> Acetyl phosphate. ATP + Acetate <=> ADP + Acetyl phosphate (R00315, EC 2.7.2.1). Catalysed by acetate kinase: ackA (SPTER_17410).
Acetyl-CoA => 5-Methyl-5,6,7,8-tetrahydromethanopterin. Acetyl-CoA + 5,6,7,8-Tetrahydromethanopterin <=> CoA + 5-Methyl-5,6,7,8-tetrahydromethanopterin + CO (R09096). Catalysed by acetyl-CoA decarbonylase/synthase, CODH/ACS complex subunit delta: acsD (SPTER_13720); acetyl-CoA decarbonylase/synthase, CODH/ACS complex subunit gamma: acsC (SPTER_13690).
(2R)-O-Phospho-3-sulfolactate => (2R)-3-Sulfolactate. (2R)-O-Phospho-3-sulfolactate + H2O <=> (2R)-3-Sulfolactate + Orthophosphate (R05789, EC 3.1.3.71). Catalysed by 2-phosphosulfolactate phosphatase: comB (SPTER_43670).
D-Fructose 1,6-bisphosphate => D-Fructose 6-phosphate. D-Fructose 1,6-bisphosphate + H2O <=> D-Fructose 6-phosphate + Orthophosphate (R00762, EC 3.1.3.11). Catalysed by fructose-1,6-bisphosphatase II: glpX (SPTER_48140).
Methanol => 2-(Methylthio)ethanesulfonate. Methanol + Coenzyme M <=> 2-(Methylthio)ethanesulfonate + H2O (R09098, EC 2.1.1.90). Catalysed by methanol---5-hydroxybenzimidazolylcobamide Co-methyltransferase: SPTER_30470.
CO2 <=> CO. CO + H2O + 2 Oxidized ferredoxin <=> CO2 + 2 Reduced ferredoxin + 2 H+ (R07157, EC 1.2.7.4). Catalysed by anaerobic carbon-monoxide dehydrogenase iron sulfur subunit: cooF_1 (SPTER_01620); anaerobic carbon-monoxide dehydrogenase catalytic subunit: SPTER_01630, cooS2_1 (SPTER_04690), cooS2_2 (SPTER_06840), SPTER_13670.
CO => Acetyl-CoA. Acetyl-CoA + Tetrahydrosarcinapterin <=> CoA + 5-Methyl-H4SPT + CO (R10219). Catalysed by acetyl-CoA decarbonylase/synthase, CODH/ACS complex subunit delta: acsD; acetyl-CoA decarbonylase/synthase, CODH/ACS complex subunit gamma: acsC.
L-Serine => 5,10-Methylenetetrahydromethanopterin. L-Serine + 5,6,7,8-Tetrahydromethanopterin <=> 5,10-Methylenetetrahydromethanopterin + Glycine + H2O (R09099, EC 2.1.2.1). Catalysed by glycine hydroxymethyltransferase: glyA_1, glyA_2.
2-Phospho-D-glycerate <=> 3-Phospho-D-glycerate (R01518, EC 5.4.2.12). Catalysed by 2,3-bisphosphoglycerate-independent phosphoglycerate mutase: gpmI_1 (SPTER_22180), gpmI_2 (SPTER_33060).
CO2 => Formate. Formate + NADP+ <=> CO2 + NADPH + H+ (R00134, EC 1.17.1.10). Catalysed by formate dehydrogenase (NADP+) alpha subunit: napA_1 (SPTER_40200).
Formate => CO2. Formate + NAD+ <=> H+ + CO2 + NADH (R00519, EC 1.17.1.9). Catalysed by formate dehydrogenase subunit gamma: SPTER_33480.
CO2 => Formate. CO2 + Hydrogen <=> Formate (R12754, EC 1.17.98.5). Catalysed by formate dehydrogenase (hydrogenase) / hydrogen-dependent carbon dioxide reductase: fdhF_2 (SPTER_13890), fdhF_3 (SPTER_13900); iron hydrogenase HydA2: hndD_2 (SPTER_13920), SPTER_39510; FeS-containing electron transfer protein: hyfA (SPTER_13910), cooF_2 (SPTER_13930).
Formylmethanofuran => Formate. Formylmethanofuran + H2O <=> Formate + Methanofuran (R08060, EC 1.2.7.12). Catalysed by formylmethanofuran dehydrogenase subunit E: SPTER_03230.
Acetyl-CoA => Pyruvate. 2 Reduced ferredoxin + Acetyl-CoA + CO2 + 2 H+ <=> 2 Oxidized ferredoxin + Pyruvate + CoA (R01196, EC 1.2.7.1). Catalysed by pyruvate ferredoxin oxidoreductase alpha subunit: SPTER_09440, porA (SPTER_31750); pyruvate ferredoxin oxidoreductase beta subunit: SPTER_09450, padI (SPTER_31740); pyruvate ferredoxin oxidoreductase delta subunit: SPTER_09430, SPTER_31760; pyruvate ferredoxin oxidoreductase gamma subunit: SPTER_09420, padE_2 (SPTER_31770).
Methylamine => N-Methyl-L-glutamate. Methylamine + L-Glutamate <=> Ammonia + N-Methyl-L-glutamate (R01586, EC 2.1.1.21). Catalysed by methylamine---glutamate N-methyltransferase subunit C: fni_2 (SPTER_37580), SPTER_43730.

Compounds on the reference map, across all species:
CO2; Pyruvate; Acetyl-CoA; Acetate; Oxaloacetate; Glycine; Glyoxylate; Formate; L-Serine; Formaldehyde; Phosphoenolpyruvate; L-Tyrosine; D-Fructose 6-phosphate; Tetrahydrofolate; Glycerone phosphate; D-Glyceraldehyde 3-phosphate; Methanol; 5,10-Methylenetetrahydrofolate; (S)-Malate; Hydroxypyruvate; Glycerone; 3-Phospho-D-glycerate; D-Ribulose 5-phosphate; Methylamine; Acetyl phosphate; D-Xylulose 5-phosphate; CO; D-Glycerate; 2-Oxoadipate; D-Fructose 1,6-bisphosphate; Tyramine; Dimethylamine; Trimethylamine; Sulfoacetaldehyde; 2-Phospho-D-glycerate; Methanofuran; Coenzyme F420; Formylmethanofuran; O-Phospho-L-serine; S-Formylglutathione; N-Methyl-L-glutamate; Reduced coenzyme F420; Trimethylamine N-oxide; 5,6,7,8-Tetrahydromethanopterin; 5-Formyl-5,6,7,8-tetrahydromethanopterin; Methane; 3-Phosphonooxypyruvate; Coenzyme M; 2-(Methylthio)ethanesulfonate; 5,10-Methenyltetrahydromethanopterin; L-Malyl-CoA; 5,10-Methylenetetrahydromethanopterin; 5-Methyl-5,6,7,8-tetrahydromethanopterin; Coenzyme B; 5-Amino-6-(1-D-ribitylamino)uracil; Coenzyme M 7-mercaptoheptanoylthreonine-phosphate heterodisulfide; 3-Sulfopyruvate; D-arabino-Hex-3-ulose 6-phosphate; (2R)-O-Phospho-3-sulfolactate; (2R)-3-Sulfolactate; S-(Hydroxymethyl)glutathione; (R)-(Homo)2-citrate; 2-Oxopimelate; 2-Oxosuberate; 7-Oxoheptanoic acid; 7-Mercaptoheptanoic acid; 7-Mercaptoheptanoylthreonine; (-)-threo-Iso(homo)2-citrate; (R)-(Homo)3-citrate; (-)-threo-Iso(homo)3-citrate; 5-Methyl-H4SPT; Tetrahydrosarcinapterin; Coenzyme F420-3; Coenzyme F420-1; Coenzyme F420-0; 7,8-Didemethyl-8-hydroxy-5-deazariboflavin; (2S)-Lactyl-2-diphospho-5'-guanosine; (2S)-2-Phospholactate; cis-(Homo)2-aconitate; cis-(Homo)3-aconitate; gamma-Glutamyltyramine; (5-Formylfuran-3-yl)methyl phosphate; [5-(Aminomethyl)furan-3-yl]methyl phosphate; [5-(Aminomethyl)furan-3-yl]methyl diphosphate; (4-{4-[2-(gamma-L-Glutamylamino)ethyl]phenoxymethyl}furan-2-yl)methanamine; 5-Amino-5-(4-hydroxybenzyl)-6-(D-ribitylimino)-5,6-dihydrouracil; Dehydro coenzyme F420-0; Enolpyruvoyl-2-diphospho-5'-guanosine

This pathway is Methane metabolism - Sporomusa termitida.
KEGG pathway sted00680
Class: Metabolism > Energy metabolism

Methane is metabolized principally by methanotrophs and methanogens in the global carbon cycle. Methanotrophs consume methane as the only source of carbon, while methanogens produce methane as a metabolic byproduct. Methylotrophs, which are microorganisms that can obtain energy for growth by oxidizing one-carbon compounds, such as methanol and methane, are situated between methanotrophs and methanogens. Methanogens can obtain energy for growth by converting a limited number of substrates to methane under anaerobic conditions. Three types of methanogenic pathways are known: CO2 to methane, methanol to methane, and acetate to methane. Methanogens use 2-mercaptoethanesulfonate (CoM; coenzyme M) as the terminal methyl carrier in methanogenesis and have four enzymes for CoM biosynthesis. Coenzyme B-Coenzyme M heterodisulfide reductase (Hdr), requiring for the final reaction steps of methanogenic pathway, is divided into two types: cytoplasmic HdrABC in most methanogens and membrane-bound HdrED in Methanosarcina species. In methanotrophs and methyltrophs methane is oxidized to form formaldehyde, which is at the diverging point for further oxidation to CO2 for energy source and assimilation for biosynthesis. There are three pathways that convert formaldehyde to C2 or C3 compounds: serine pathway, ribulose monophosphate pathway, and xylulose monophosphate pathway. The first two pathways are found in prokaryotes and the third is found in yeast. As a special case of methylotrophs, various amines can be used as carbon sources in trimethylamine metabolism.

Modules complete in this genome:
Serine biosynthesis, glycerate-3P => serine (M00020)

Related pathways:
Glycolysis / Gluconeogenesis; Pentose phosphate pathway; Glycine, serine and threonine metabolism; Lysine biosynthesis; Glyoxylate and dicarboxylate metabolism; Riboflavin metabolism; Folate biosynthesis; Nitrogen metabolism; Sulfur metabolism
